Organism: Homo sapiens
Modification: phosphorylation
Evidence: text mining, prediction, high-throughput screens or automatic expansion of pathway diagrams; not curated as such by hand; the effect may be indirect

Proteins and sites reported downstream:
- VIM: Ser459 [Sparser; PMID 24282534]

Upstream protein: MOCOS
Protein name: Molybdenum cofactor sulfurase